Glutathione biosynthesis in Caballeronia insecticola

Class: Sulfur metabolism. Proteins placed by automatic annotation (unreviewed entries).

Sub-pathway: glutathione from L-cysteine and L-glutamate
Step 1 of 2: glutamate--cysteine ligase (EC 6.3.2.2). Genes: gshA (BRPE64_ACDS28260, R4WUB0)
  L-cysteine + L-glutamate + ATP = gamma-L-glutamyl-L-cysteine + ADP + phosphate + H(+) [RHEA:13285]
Step 2 of 2: glutathione synthase (EC 6.3.2.3). Genes: gshB (BRPE64_ACDS01900, R4WF03)
  gamma-L-glutamyl-L-cysteine + glycine + ATP = glutathione + ADP + phosphate + H(+) [RHEA:13557]
